L-alanine degradation via transaminase pathway in Zasmidium cellare ATCC 36951

Class: Amino-acid degradation. Proteins placed by automatic annotation (unreviewed entries).

Other members. Genes: M409DRAFT_16979 (A0A6A6D4I0)
